Protoheme biosynthesis in Asanoa ishikariensis

Class: Porphyrin-containing compound metabolism. Proteins placed by automatic annotation (unreviewed entries).

Member: coproporphyrinogen III oxidase (coproporphyrin-forming) (EC 1.3.3.15). Genes: SAMN05421684_4152 (A0A1H3RRT3)
  coproporphyrinogen III + 3 O2 = coproporphyrin III + 3 H2O2 [RHEA:43436]
Member: coproporphyrin ferrochelatase (EC 4.99.1.9). Genes: cpfC (SAMN05421684_6665, A0A1H3U0X8)
  Fe-coproporphyrin III + 2 H(+) = coproporphyrin III + Fe(2+) [RHEA:49572]
